Lysinibacillus sphaericus DH-B01
================================

Carbohydrate-active enzymes of this genome, by CAZy family (locus or protein name [GenBank protein]).
Taxonomy ID: 1421
Lineage: cellular organisms; Bacteria; Bacillati; Bacillota; Bacilli; Caryophanales; Bacillaceae; Lysinibacillus
Glycoside Hydrolases (GH) in 14 proteins; GlycosylTransferases (GT) in 25 proteins; Polysaccharide Lyases (PL) in 1 proteins; Carbohydrate Esterases (CE) in 10 proteins; Auxiliary Activitys (AA) in 1 proteins; Carbohydrate-Binding Modules (CBM) in 14 proteins

GH3 (1): GAG94_21810 (NagZ) [QIC49504.1]
GH13 (1): GAG94_16320 [QIC48511.1]
GH18 (1): GAG94_08245 [QIC47108.1]
GH23 (1): GAG94_16410 [QIC49842.1]
GH73 (3): GAG94_15930 [QIC48438.1]; GAG94_15835 [QIC48421.1]; GAG94_00840 [QIC45808.1]
GH73+CBM50 (1): GAG94_21150 [QIC49904.1]
GH126 (1): GAG94_05115 [QIC46572.1]
GH170 (1): GAG94_05855 [QIC46708.1]
GHnc (2): GAG94_01015 [QIC45839.1]; GAG94_03940 [QIC46356.1]
GT1 (1): GAG94_00615 [QIC45767.1]
GT2 (7): GAG94_13630 [QIC48036.1]; GAG94_14910 [QIC48259.1]; GAG94_05100 [QIC49722.1]; GAG94_08255 [QIC47110.1]; GAG94_01815 [QIC45973.1]; GAG94_04235 [QIC46411.1]; GAG94_08950 [QIC47235.1]
GT4 (5): GAG94_08355 [QIC49760.1]; GAG94_19745 (BshA) [QIC49133.1]; GAG94_18295 [QIC48876.1]; GAG94_18300 [QIC48877.1]; GAG94_04230 [QIC46410.1]
GT26 (1): GAG94_15825 [QIC49836.1]
GT28 (1): GAG94_00405 [QIC45728.1]
GT51 (4): GAG94_20175 [QIC49211.1]; GAG94_15255 [QIC48319.1]; GAG94_07955 [QIC47054.1]; GAG94_07155 [QIC46944.1]
GT119 (5): GAG94_10660 [QIC47521.1]; GAG94_17350 (FtsW) [QIC48699.1]; GAG94_17145 [QIC48661.1]; GAG94_15075 [QIC48286.1]; GAG94_15855 [QIC48424.1]
GTnc (1): GAG94_14880 [QIC48253.1]
PL9 (1): GAG94_02915 [QIC46161.1]
CE4 (7): GAG94_14765 [QIC48230.1]; GAG94_08260 [QIC49757.1]; GAG94_11335 [QIC47647.1]; GAG94_09540 [QIC47329.1]; GAG94_00360 [QIC45719.1]; GAG94_02360 [QIC46067.1]; GAG94_05485 [QIC46641.1]
CE9 (3): GAG94_21390 (NagA) [QIC49429.1]; GAG94_05895 (NagA) [QIC49733.1]; GAG94_16555 (NagA) [QIC48554.1]
AA10+CBM5 (1): GAG94_02055 [QIC49683.1]
CBM50 (7): GAG94_12825 [QIC47917.1]; GAG94_19925 (SafA) [QIC49165.1]; GAG94_14570 [QIC48192.1]; GAG94_19510 [QIC49088.1]; GAG94_18950 [QIC49877.1]; GAG94_06065 [QIC46745.1]; GAG94_09720 [QIC47362.1]
CBM50+CBM50 (3): GAG94_12605 [QIC47876.1]; GAG94_15970 [QIC48446.1]; GAG94_12750 [QIC47902.1]
CBM50+CBM50+CBM50+GH18 (1): GAG94_06730 [QIC46865.1]
CBM50+CBM50+GH18 (1): GAG94_10285 [QIC49782.1]